Organism: Pseudoxanthobacter soli DSM 19599. Proteins placed by automatic annotation (unreviewed entries).

Sub-pathway: L-glutamate 5-semialdehyde from L-glutamate
Step 1 of 2: glutamate 5-kinase (EC 2.7.2.11). Genes: proB (SAMN02745172_02025, A0A1M7ZJZ1)
  L-glutamate + ATP = L-glutamyl 5-phosphate + ADP [RHEA:14877]
Step 2 of 2: glutamate-5-semialdehyde dehydrogenase (EC 1.2.1.41). Genes: proA (SAMN02745172_02026, A0A1M7ZJV7)
  L-glutamate 5-semialdehyde + phosphate + NADP(+) = L-glutamyl 5-phosphate + NADPH + H(+) [RHEA:19541]

Sub-pathway: L-glutamate 5-semialdehyde from L-ornithine
Step 1 of 1: ornithine aminotransferase (EC 2.6.1.13). Genes: rocD (SAMN02745172_03578, A0A1M7ZQI5)
  a 2-oxocarboxylate + L-ornithine = L-glutamate 5-semialdehyde + an L-alpha-amino acid [RHEA:13877]

Sub-pathway: L-proline from L-glutamate 5-semialdehyde
Step 1 of 1: pyrroline-5-carboxylate reductase (EC 1.5.1.2). Genes: proC (SAMN02745172_01005, A0A1M7ZC15)
  L-proline + NADP(+) = (S)-1-pyrroline-5-carboxylate + NADPH + 2 H(+) [RHEA:14109]
  L-proline + NAD(+) = (S)-1-pyrroline-5-carboxylate + NADH + 2 H(+) [RHEA:14105]

Pathway: L-proline biosynthesis (amino-acid biosynthesis) in Pseudoxanthobacter soli DSM 19599.
